A KEGG organism pathway
Organism: Theileria equi (Eukaryotes > Protists > Alveolates > Apicomplexans)
Derived from the reference map by orthology, which does not show that the pathway is active here.

[Reactions]
- 7,8-Dihydroneopterin 3'-triphosphate => 7,8-Dihydroneopterin. 7,8-Dihydroneopterin 3'-triphosphate + 3 H2O <=> 7,8-Dihydroneopterin + 3 Orthophosphate (R04620, EC 3.1.3.1). Catalysed by alkaline phosphatase D: BEWA_049850.
- Dihydropteroate => Dihydrofolate. ATP + Dihydropteroate + L-Glutamate <=> ADP + Orthophosphate + Dihydrofolate (R02237, EC 6.3.2.12, 6.3.2.17). Catalysed by dihydrofolate synthase / folylpolyglutamate synthase: BEWA_029790.
- Dihydrofolate <=> Tetrahydrofolate. Tetrahydrofolate + NAD+ <=> Dihydrofolate + NADH + H+ (R00936, EC 1.5.1.3). Catalysed by dihydrofolate reductase / thymidylate synthase: BEWA_008170.
- Dihydrofolate <=> Tetrahydrofolate. Tetrahydrofolate + NADP+ <=> Dihydrofolate + NADPH + H+ (R00939, EC 1.5.1.3). Catalysed by dihydrofolate reductase / thymidylate synthase: BEWA_008170.
- Dihydrofolate <=> Folate. Dihydrofolate + NAD+ <=> Folate + NADH + H+ (R02235, EC 1.5.1.3). Catalysed by dihydrofolate reductase / thymidylate synthase: BEWA_008170.
- Folate => Tetrahydrofolate. Tetrahydrofolate + 2 NAD+ <=> Folate + 2 NADH + 2 H+ (R00937, EC 1.5.1.3). Catalysed by dihydrofolate reductase / thymidylate synthase: BEWA_008170.
- Tetrahydrofolate <=> THF-L-glutamate. ATP + Tetrahydrofolate + L-Glutamate <=> ADP + Orthophosphate + THF-L-glutamate (R00942, EC 6.3.2.17). Catalysed by dihydrofolate synthase / folylpolyglutamate synthase: BEWA_029790.
- Folate => Tetrahydrofolate. Tetrahydrofolate + 2 NADP+ <=> Folate + 2 NADPH + 2 H+ (R00940, EC 1.5.1.3). Catalysed by dihydrofolate reductase / thymidylate synthase: BEWA_008170.
- Dihydrofolate <=> Folate. Dihydrofolate + NADP+ <=> Folate + NADPH + H+ (R02236, EC 1.5.1.3). Catalysed by dihydrofolate reductase / thymidylate synthase: BEWA_008170.
- 6-Pyruvoyltetrahydropterin => 6-Lactoyl-5,6,7,8-tetrahydropterin. 6-Lactoyl-5,6,7,8-tetrahydropterin + NADP+ <=> 6-Pyruvoyltetrahydropterin + NADPH + H+ (R04285, EC 1.1.1.21). Catalysed by aldehyde reductase: BEWA_028550.
- 6-(1'-Hydroxy-2'-oxopropyl)-tetrahydropterin => Tetrahydrobiopterin. Tetrahydrobiopterin + NADP+ <=> 6-(1'-Hydroxy-2'-oxopropyl)-tetrahydropterin + NADPH + H+ (R11764, EC 1.1.1.21). Catalysed by aldehyde reductase: BEWA_028550.
- THF-polyglutamate <=> THF-polyglutamate. ATP + THF-polyglutamate(n) + L-Glutamate <=> ADP + Orthophosphate + THF-polyglutamate(n+1) (R04241, EC 6.3.2.17). Catalysed by dihydrofolate synthase / folylpolyglutamate synthase: BEWA_029790.

Name of this pathway: Folate biosynthesis - Theileria equi
KEGG pathway beq00790
Class: Metabolism > Metabolism of cofactors and vitamins
